A KEGG organism pathway
Organism: Paenibacillus sp. JDR-2 (Prokaryotes > Bacteria > Bacilli > Paenibacillus)
Derived from the reference map by orthology, which does not show that the pathway is active here.

## Reaction sequence 1 (genes listed for only part of it)
Step 1: D-Glucose 1-phosphate => UDP-glucose. UTP + D-Glucose 1-phosphate <=> Diphosphate + UDP-glucose (R00289, EC 2.7.7.9). Catalysed by UTP--glucose-1-phosphate uridylyltransferase: Pjdr2_1220, Pjdr2_0364, Pjdr2_0787, Pjdr2_0401.
Step 2: UDP-glucose => Amylose. Reaction R00292. No gene is listed for this step.
Step 3: From the substrate of step 1: D-Glucose 1-phosphate => ADP-glucose. ATP + D-Glucose 1-phosphate <=> Diphosphate + ADP-glucose (R00948, EC 2.7.7.27). Catalysed by glucose-1-phosphate adenylyltransferase: Pjdr2_2259, Pjdr2_2260, Pjdr2_1042.
Step 4: ADP-glucose => Amylose. ADP-glucose + Amylose <=> ADP + Amylose (R02421, EC 2.4.1.21). Catalysed by starch synthase: Pjdr2_2261, Pjdr2_1044.
Step 5: Amylose <=> Starch (R02110, EC 2.4.1.18). Catalysed by 1,4-alpha-glucan branching enzyme: Pjdr2_2258, Pjdr2_1043.

## Reaction sequence 2
Step 1: Starch => D-Glucose 1-phosphate. Starch + Orthophosphate <=> Amylose + D-Glucose 1-phosphate (R02111, EC 2.4.1.1). Catalysed by glycogen phosphorylase: Pjdr2_1149.
Step 2: D-Glucose 1-phosphate <=> D-Glucose 6-phosphate (R08639, EC 5.4.2.2). Catalysed by phosphoglucomutase: Pjdr2_5787.

## Further reactions
  D-Glucose 1-phosphate => CDP-glucose. CTP + D-Glucose 1-phosphate <=> Diphosphate + CDP-glucose (R00956, EC 2.7.7.33). Catalysed by glucose-1-phosphate cytidylyltransferase: Pjdr2_3842.
  D-Glucose => D-Glucose 6-phosphate. ATP + D-Glucose <=> ADP + D-Glucose 6-phosphate (R00299, EC 2.7.1.2). Catalysed by glucokinase: Pjdr2_0170.
  D-Glucose 6-phosphate <=> D-Fructose 6-phosphate (R00771, EC 5.3.1.9). Catalysed by glucose-6-phosphate isomerase: Pjdr2_1257.
  alpha,alpha-Trehalose => alpha,alpha'-Trehalose 6-phosphate. alpha,alpha-Trehalose + Protein N(pi)-phospho-L-histidine <=> alpha,alpha'-Trehalose 6-phosphate + Protein histidine (R02780, EC 2.7.1.201). Catalysed by sugar PTS system EIIA component: Pjdr2_2010.
  Cellobiose => D-Glucose. Cellobiose + H2O <=> 2 D-Glucose (R00306, EC 3.2.1.21). Catalysed by beta-glucosidase: Pjdr2_2000, Pjdr2_0228, Pjdr2_0846, Pjdr2_1931, Pjdr2_0317, Pjdr2_1175, Pjdr2_3629, Pjdr2_3630, Pjdr2_0838, Pjdr2_5108, Pjdr2_5112, Pjdr2_3676, Pjdr2_1850; beta-glucosidase: Pjdr2_2837.
  Cellobiose => 6-Phospho-beta-D-glucosyl-(1,4)-D-glucose. Protein N(pi)-phospho-L-histidine + Cellobiose <=> Protein histidine + 6-Phospho-beta-D-glucosyl-(1,4)-D-glucose (R11172, EC 2.7.1.205). Catalysed by cellobiose PTS system EIIC component: Pjdr2_5109.
  6-Phospho-beta-D-glucosyl-(1,4)-D-glucose => D-Glucose 6-phosphate + D-Glucose. 6-Phospho-beta-D-glucosyl-(1,4)-D-glucose + H2O <=> D-Glucose + D-Glucose 6-phosphate (R00839, EC 3.2.1.86). Catalysed by 6-phospho-beta-glucosidase: Pjdr2_0850.
  Cellulose => Cellodextrin. Cellulose + H2O <=> Cellulose + Cellodextrin (R11307, EC 3.2.1.4). Catalysed by endoglucanase: Pjdr2_1509, Pjdr2_6111, Pjdr2_4071, Pjdr2_5185, Pjdr2_4271.
  Cellodextrin => Cellobiose + D-Glucose. Cellodextrin + (n-2) H2O <=> (n-2) D-Glucose + Cellobiose (R02887, EC 3.2.1.21). Catalysed by beta-glucosidase: Pjdr2_2000, Pjdr2_0228, Pjdr2_0846, Pjdr2_1931, Pjdr2_0317, Pjdr2_1175, Pjdr2_3629, Pjdr2_3630, Pjdr2_0838, Pjdr2_5108, Pjdr2_5112, Pjdr2_3676, Pjdr2_1850; beta-glucosidase: Pjdr2_2837.
  Cellodextrin <=> Cellobiose (R11308, EC 3.2.1.4). Catalysed by endoglucanase: Pjdr2_1509, Pjdr2_6111, Pjdr2_4071, Pjdr2_5185, Pjdr2_4271.
  Starch <=> Dextrin + Maltose (R02112, EC 3.2.1.1, 3.2.1.133). Catalysed by alpha-amylase: Pjdr2_0774; cyclomaltodextrinase / maltogenic alpha-amylase / neopullulanase: Pjdr2_0783, Pjdr2_1045.
  Maltose => Maltose 6'-phosphate. Protein N(pi)-phospho-L-histidine + Maltose <=> Protein histidine + Maltose 6'-phosphate (R04111, EC 2.7.1.208). Catalysed by sugar PTS system EIIA component: Pjdr2_2010.
  Cyclomaltodextrin => Maltodextrin. Cyclomaltodextrin + H2O <=> Maltodextrin (R03122, EC 3.2.1.54). Catalysed by cyclomaltodextrinase / maltogenic alpha-amylase / neopullulanase: Pjdr2_0783, Pjdr2_1045.
  Maltodextrin => Maltose. Maltodextrin + H2O <=> Maltose (R11262, EC 3.2.1.1, 3.2.1.133). Catalysed by alpha-amylase: Pjdr2_0774; cyclomaltodextrinase / maltogenic alpha-amylase / neopullulanase: Pjdr2_0783, Pjdr2_1045.
  Sucrose => D-Glucose + D-Fructose. Sucrose + H2O <=> D-Fructose + D-Glucose (R00801, EC 3.2.1.26). Catalysed by beta-fructofuranosidase: Pjdr2_1338, Pjdr2_6160, Pjdr2_1831.
  D-Fructose => D-Fructose 6-phosphate. ATP + D-Fructose <=> ADP + D-Fructose 6-phosphate (R00760, EC 2.7.1.4). Catalysed by fructokinase: Pjdr2_5211, Pjdr2_1191.
  Sucrose 6-phosphate => D-Fructose + D-Glucose 6-phosphate. Sucrose 6-phosphate + H2O <=> D-Fructose + D-Glucose 6-phosphate (R03921, EC 3.2.1.26). Catalysed by beta-fructofuranosidase: Pjdr2_1338, Pjdr2_6160, Pjdr2_1831.
  Dextran <=> Isomaltose (R11309, EC 3.2.1.11). Catalysed by dextranase: Pjdr2_5040.
  beta-D-Glucoside => D-Glucose. beta-D-Glucoside + H2O <=> D-Glucose + ROH (R03527, EC 3.2.1.21). Catalysed by beta-glucosidase: Pjdr2_2000, Pjdr2_0228, Pjdr2_0846, Pjdr2_1931, Pjdr2_0317, Pjdr2_1175, Pjdr2_3629, Pjdr2_3630, Pjdr2_0838, Pjdr2_5108, Pjdr2_5112, Pjdr2_3676, Pjdr2_1850; beta-glucosidase: Pjdr2_2837.

## Compounds on the reference map, across all species
UDP-glucose; D-Glucose; D-Fructose 6-phosphate; Sucrose; D-Glucose 6-phosphate; D-Fructose; D-Glucose 1-phosphate; Cellobiose; Maltose; Isomaltose; Starch; Dextran; GDP-glucose; ADP-glucose; CDP-glucose; beta-D-Glucose 1-phosphate; alpha,alpha'-Trehalose 6-phosphate; Amylose; Dextrin; Cellulose; beta-D-Glucoside; 1,3-beta-D-Glucan; Cyclomaltodextrin; alpha,alpha-Trehalose; alpha-D-Glucose 1,6-bisphosphate; Levanbiose; Cellodextrin; Maltodextrin; Sucrose 6'-phosphate; Maltose 6'-phosphate; (2,1-beta-D-Fructosyl)n; 6-Phospho-beta-D-glucosyl-(1,4)-D-glucose; 3-Ketosucrose; Levan; 1-alpha-D-[(1->4)-alpha-D-Glucosyl](n-1)-alpha-D-glucopyranoside; Sucrose 6-phosphate; alpha-Maltose 1-phosphate

This pathway is Starch and sucrose metabolism - Paenibacillus sp. JDR-2.
KEGG pathway pjd00500
Class: Metabolism > Carbohydrate metabolism

## Modules complete in this genome
  Glycogen biosynthesis, glucose-1P => glycogen/starch (M00854)

## Related pathways
  Glycolysis / Gluconeogenesis; Amino sugar and nucleotide sugar metabolism
